Purine nucleoside salvage in Aptenodytes forsteri

Class: Purine metabolism. Proteins placed by automatic annotation (unreviewed entries).

Member: purine-nucleoside phosphorylase (EC 2.4.2.1). Genes: AS27_01864 (A0A087QNC1)
  guanosine + phosphate = alpha-D-ribose 1-phosphate + guanine [RHEA:13233]
  inosine + phosphate = alpha-D-ribose 1-phosphate + hypoxanthine [RHEA:27646]
  2'-deoxyinosine + phosphate = 2-deoxy-alpha-D-ribose 1-phosphate + hypoxanthine [RHEA:27750]
  2'-deoxyguanosine + phosphate = 2-deoxy-alpha-D-ribose 1-phosphate + guanine [RHEA:27738]
